One subsystem of EMBL GEMs Oceanicaulis alexandrii DSM 11625, a genome-scale metabolic model of Oceanicaulis alexandrii DSM 11625: 6 reactions and 3 genes.
The model file names no subsystems; reactions are grouped by the subsystem or pathway that their identifiers have in BiGG, VMH, KEGG or MetaCyc, so a group may be only a fragment of its pathway.

1. Aldehyde dehydrogenase  propanal  NAD
   H2O + NAD+ + Propanal => 2 H+ + NADH + Propionate (n-C3:0)  (cytosol)
   Genes: WP_022701852.1

2. Aldehyde dehydrogenase  aminoacetaldehyde  NAD
   H2O + NAD+ + Aminoacetaldehyde => Glycine + H+ + NADH  (cytosol)
   Genes: WP_022701852.1

3. Aldehyde dehydrogenase  hexanal  NAD, EC 1.2.1.3, 1.2.1.36, 1.2.1.48
   H2O + NAD+ + Hexanal => 2 H+ + Hexanoate (n-C6:0) + NADH  (cytosol)
   Genes: WP_022701852.1

4. Arabinose reductase, EC 1.1.1.2, 1.1.1.21
   L-Arabinose + H+ + NADPH <=> NADP+ + L Arabinitol  (cytosol)
   Genes: WP_040705842.1

5. FORAMD, EC 3.5.1.49
   H2O + Formamide => Formate + Ammonium  (cytosol)
   Genes: WP_022701902.1

6. Inositol catabolic reactions  lumped
   ATP + 2-Inosose => ADP + Dihydroxyacetone phosphate + 2 H+ + Malonate semialdehyde  (cytosol)

Genes: WP_022701852.1, WP_040705842.1, WP_022701902.1

Subsystem: Carbohydrates and related molecules